Organism: Mucilaginibacter gracilis. Proteins placed by automatic annotation (unreviewed entries).

Member: 3-hydroxyacyl-CoA dehydrogenase (EC 1.1.1.35). Genes: BDD43_1844 (A0A495J073)
  a (3S)-3-hydroxyacyl-CoA + NAD(+) = a 3-oxoacyl-CoA + NADH + H(+) [RHEA:22432]

Pathway: fatty acid beta-oxidation (lipid metabolism) in Mucilaginibacter gracilis.
